NAD biosynthesis in Pontibacillus chungwhensis HN14

Genome GCF_030166655.1 (Bacilli); 7 of 9 orthologous groups present.

- NadB, Aspartate oxidase (COG0029; EC 1.4.3.16): QNI29_RS20220 (WP_231419530.1, 523 aa)
- NadA, Quinolinate synthase (COG0379; EC 2.5.1.72): QNI29_RS20230 (WP_231419528.1, 368 aa)
- NadC, Nicotinate-nucleotide pyrophosphorylase (COG0157; EC 2.4.2.19): QNI29_RS20225 (WP_231419529.1, 278 aa)
- PncB, Nicotinate phosphoribosyltransferase (COG1488; EC 6.3.4.21): QNI29_RS16140 (WP_231417498.1, 371 aa)
- NadD, Nicotinate mononucleotide adenylyltransferase (COG1057; EC 2.7.7.18): QNI29_RS14855 (WP_231417269.1, 189 aa)
- NadE, NAD+ synthase (COG0171; EC 6.3.1.5): QNI29_RS15180 (WP_231417327.1, 246 aa), QNI29_RS16585 (WP_231418805.1, 249 aa)
- PncC, Nicotinamide mononucleotide deamidase (COG1546; EC 3.5.1.42): QNI29_RS10335 (WP_231416410.1, 416 aa)
Not found in this genome: NadR (COG1056), NadR3 (COG3172)
